Acetyl-CoA biosynthesis in Pseudomonas lini

Class: Metabolic intermediate biosynthesis. Proteins placed by automatic annotation (unreviewed entries).

Sub-pathway: acetyl-CoA from acetate
Step 2 of 2: phosphate acetyltransferase (EC 2.3.1.8). Genes: SAMN04490191_0108 (A0A0J6GZ72)
  acetyl-CoA + phosphate = acetyl phosphate + CoA [RHEA:19521]
